Organism: Solanum tuberosum
Source: MapMan bin assignment (PLAZA 5.0)

Genes assigned to this bin (3):
- LOC102591694 (coatomer subunit zeta-2-like)
- LOC102583032 (coatomer subunit zeta-1-like)
- LOC102599693 (coatomer subunit zeta-1-like)

MapMan bin: Vesicle trafficking > Golgi-ER retrograde trafficking > Coat protein I (COPI) coatomer machinery > coat protein complex > cargo adaptor F-subcomplex > subunit zeta
Identifier: 22.2.1.1.4.4
Parent bin: Vesicle trafficking > Golgi-ER retrograde trafficking > Coat protein I (COPI) coatomer machinery > coat protein complex > cargo adaptor F-subcomplex
